A KEGG organism pathway
Organism: Bartonella quintana RM-11 (Prokaryotes > Bacteria > Alphaproteobacteria > Bartonella)
Genes are placed on KEGG's reference pathway by orthology. The organism may not use every step.

## Genes
* RM11_0675: DNA-directed RNA polymerase subunit beta [K03043; EC 2.7.7.6]
* RM11_0674: DNA-directed RNA polymerase subunit beta' [K03046; EC 2.7.7.6]
* RM11_0761: DNA-directed RNA polymerase subunit alpha [K03040; EC 2.7.7.6]
* RM11_0405: DNA-directed RNA polymerase subunit omega [K03060; EC 2.7.7.6]

The pathway described above: RNA polymerase - Bartonella quintana RM-11
KEGG pathway bqr03020
Class: Genetic Information Processing > Transcription
